Protoporphyrin-IX biosynthesis in Paenochrobactrum gallinarii

Class: Porphyrin-containing compound metabolism. Proteins placed by automatic annotation (unreviewed entries).

Sub-pathway: 5-aminolevulinate from glycine
Step 1 of 1: 5-aminolevulinate synthase (EC 2.3.1.37). Genes: FHS77_001045 (A0A841M2E4)
  succinyl-CoA + glycine + H(+) = 5-aminolevulinate + CO2 + CoA [RHEA:12921]

Sub-pathway: coproporphyrinogen-III from 5-aminolevulinate
Step 1 of 4: porphobilinogen synthase (EC 4.2.1.24). Genes: FHS77_000090 (A0A841LSR3)
  2 5-aminolevulinate = porphobilinogen + 2 H2O + H(+) [RHEA:24064]
Step 2 of 4: hydroxymethylbilane synthase (EC 2.5.1.61). Genes: hemC (FHS77_001413, A0A841LWE2)
  4 porphobilinogen + H2O = hydroxymethylbilane + 4 NH4(+) [RHEA:13185]
Step 4 of 4: uroporphyrinogen decarboxylase (EC 4.1.1.37). Genes: hemE (FHS77_001335, A0A841M5F4)
  uroporphyrinogen III + 4 H(+) = coproporphyrinogen III + 4 CO2 [RHEA:19865]

Sub-pathway: protoporphyrinogen-IX from coproporphyrinogen-III (AdoMet route)
Step 1 of 1: coproporphyrinogen dehydrogenase (EC 1.3.98.3). Genes: FHS77_000791 (A0A841LUU2)
  coproporphyrinogen III + 2 S-adenosyl-L-methionine = protoporphyrinogen IX + 2 5'-deoxyadenosine + 2 L-methionine + 2 CO2 [RHEA:15425]

Sub-pathway: protoporphyrinogen-IX from coproporphyrinogen-III (O2 route)
Step 1 of 1: coproporphyrinogen oxidase (EC 1.3.3.3). Genes: hemF (FHS77_000447, A0A841LWB7)
  coproporphyrinogen III + O2 + 2 H(+) = protoporphyrinogen IX + 2 CO2 + 2 H2O [RHEA:18257]

Sub-pathway: protoporphyrin-IX from protoporphyrinogen-IX
Step 1 of 1. Genes: FHS77_001336 (A0A841LRN1)
  protoporphyrinogen IX + 3 A = protoporphyrin IX + 3 AH2 [RHEA:62000]
